A KEGG organism pathway
Organism: Pseudomonas marincola (Prokaryotes > Bacteria > other Gammaproteobacteria > Pseudomonas)
Projected from a reference pathway through KEGG orthologs, so not all of it need apply to this organism.
Only part of this genome's gene assignments is listed here.

Reaction sequence 1:
Step 1: L-Aspartate => Iminoaspartate. L-Aspartate + Oxygen <=> Iminoaspartate + Hydrogen peroxide (R00481, EC 1.4.3.16). Catalysed by L-aspartate oxidase: nadB (PMYSY11_3187).
Step 2: Iminoaspartate => Quinolinate. Quinolinate + 2 H2O + Orthophosphate <=> Iminoaspartate + Glycerone phosphate (R04292, EC 2.5.1.72). Catalysed by quinolinate synthase: nadA (PMYSY11_1521).
Step 3: Quinolinate => Nicotinate D-ribonucleotide. Nicotinate D-ribonucleotide + Diphosphate + CO2 <=> Quinolinate + 5-Phospho-alpha-D-ribose 1-diphosphate (R03348, EC 2.4.2.19). Catalysed by nicotinate-nucleotide pyrophosphorylase (carboxylating): nadC (PMYSY11_3793).
Step 4: Nicotinate D-ribonucleotide <=> Deamino-NAD+. ATP + Nicotinate D-ribonucleotide <=> Diphosphate + Deamino-NAD+ (R03005, EC 2.7.7.18). Catalysed by nicotinate-nucleotide adenylyltransferase: nadD (PMYSY11_3540).
Step 5: Deamino-NAD+ => NAD+. ATP + Deamino-NAD+ + L-Glutamine + H2O <=> AMP + Diphosphate + NAD+ + L-Glutamate (R00257, EC 6.3.5.1). Catalysed by NAD+ synthase (glutamine-hydrolysing): nadE (PMYSY11_3817).

Further reactions:
Maleic acid <=> Fumarate (R01087, EC 5.2.1.1). Catalysed by maleate isomerase: PMYSY11_0791, PMYSY11_3416.
Succinate semialdehyde => Succinate. Succinate semialdehyde + NAD+ + H2O <=> Succinate + NADH + H+ (R00713, EC 1.2.1.16). Catalysed by succinate-semialdehyde dehydrogenase / glutarate-semialdehyde dehydrogenase: gabD (PMYSY11_0199).
Succinate semialdehyde => Succinate. Succinate semialdehyde + NADP+ + H2O <=> Succinate + NADPH + H+ (R00714, EC 1.2.1.16, 1.2.1.79). Catalysed by succinate-semialdehyde dehydrogenase / glutarate-semialdehyde dehydrogenase: gabD.
Nicotinate D-ribonucleotide => Nicotinate D-ribonucleoside. Nicotinate D-ribonucleotide + H2O <=> Nicotinate D-ribonucleoside + Orthophosphate (R03346, EC 3.1.3.5). Catalysed by 5'-nucleotidase: PMYSY11_2693; 5'/3'-nucleotidase: umpG (PMYSY11_3242).
Deamino-NAD+ => Nicotinate D-ribonucleotide. Deamino-NAD+ + H2O <=> AMP + Nicotinate D-ribonucleotide (R03004, EC 3.6.1.22, 3.6.1.9). Catalysed by NAD+ diphosphatase: nudC (PMYSY11_2492); nucleoside triphosphate diphosphatase: mazG (PMYSY11_1479).
NAD+ => Nicotinamide D-ribonucleotide. NAD+ + H2O <=> AMP + Nicotinamide D-ribonucleotide (R00103, EC 3.6.1.22, 3.6.1.9). Catalysed by NAD+ diphosphatase: nudC; nucleoside triphosphate diphosphatase: mazG.
Nicotinamide D-ribonucleotide <=> NAD+. ATP + Nicotinamide D-ribonucleotide <=> Diphosphate + NAD+ (R00137, EC 2.7.7.18). Catalysed by nicotinate-nucleotide adenylyltransferase: nadD.
NAD+ => NADP+. ATP + NAD+ <=> ADP + NADP+ (R00104, EC 2.7.1.23). Catalysed by NAD+ kinase: nadK (PMYSY11_2905).
NAD+ <=> NADP+. NADPH + NAD+ <=> NADP+ + NADH (R00112, EC 1.6.1.1). Catalysed by NAD(P) transhydrogenase: sthA (PMYSY11_2776).
NAD+ => Nicotinamide. NAD+ + Histone N6-acetyl-L-lysine + H2O <=> Nicotinamide + Histone-L-lysine + O-Acetyl-ADP-ribose + H+ (R10633, EC 2.3.1.286). Catalysed by NAD-dependent protein deacetylase/lipoamidase: cobB (PMYSY11_2988).
NAD+ => Nicotinamide. NAD+ + Protein N6-acetyl-L-lysine + H2O <=> Nicotinamide + Protein lysine + O-Acetyl-ADP-ribose + H+ (R10634, EC 2.3.1.286). Catalysed by NAD-dependent protein deacetylase/lipoamidase: cobB.
NAD+ <=> NADP+. NADPH + NAD+ + H+ <=> NADP+ + NADH + H+ (R13176, EC 7.1.1.1). Catalysed by proton-translocating NAD(P)+ transhydrogenase subunit alpha: PMYSY11_0095, pntAA (PMYSY11_0096); proton-translocating NAD(P)+ transhydrogenase subunit beta: pntB (PMYSY11_0094).
Nicotinamide D-ribonucleotide => Nicotinate D-ribonucleotide. Nicotinamide D-ribonucleotide + H2O <=> Nicotinate D-ribonucleotide + Ammonia (R02322, EC 3.5.1.42). Catalysed by nicotinamide-nucleotide amidase: pncC (PMYSY11_1301).
Nicotinamide D-ribonucleotide => Nicotinamide-beta-riboside. Nicotinamide D-ribonucleotide + H2O <=> Nicotinamide-beta-riboside + Orthophosphate (R02323, EC 3.1.3.5). Catalysed by 5'-nucleotidase: PMYSY11_2693; 5'/3'-nucleotidase: umpG.

This pathway is Nicotinate and nicotinamide metabolism - Pseudomonas marincola.
KEGG pathway pmao00760
Class: Metabolism > Metabolism of cofactors and vitamins

Modules complete in this genome:
NAD biosynthesis, aspartate => quinolinate => NAD (M00115)
